Organism: Mus musculus (translated from human by orthology)

Regulation collected from pathway and interaction resources:
1. Klrb1 (Killer cell lectin-like receptor subfamily B member 1) acts on [this gene product] [CellPhoneDB, HINT, HPRD, LRdb, connectomeDB2020; PMID 24223577, 36028489, 12858173, 14990792]
2. Klrb1a acts on [this gene product] [CellPhoneDB, HINT, HPRD, LRdb, connectomeDB2020; PMID 24223577, 36028489, 12858173, 14990792]
3. Klrb1b (Killer cell lectin-like receptor subfamily B member 1B allele B) acts on [this gene product] [CellPhoneDB, HINT, HPRD, LRdb, connectomeDB2020; PMID 24223577, 36028489, 12858173, 14990792]
4. Klrb1b (Killer cell lectin-like receptor subfamily B member 1B allele A) acts on [this gene product] [CellPhoneDB, HINT, HPRD, LRdb, connectomeDB2020; PMID 24223577, 36028489, 12858173, 14990792]
5. Klrb1c acts on [this gene product] [CellPhoneDB, HINT, HPRD, LRdb, connectomeDB2020; PMID 24223577, 36028489, 12858173, 14990792]
6. Klrb1f (Killer cell lectin-like receptor subfamily B member 1F) acts on [this gene product] [CellPhoneDB, HINT, HPRD, LRdb, connectomeDB2020; PMID 24223577, 36028489, 12858173, 14990792]
7. Foxp3 (Forkhead box protein P3) regulates transcription of [this gene product] [HTRIdb; PMID 20554955]
8. Sp1 induces transcription of [this gene product] [ExTRI, NTNU.Curated; PMID 19127542]
9. Sp7 (Transcription factor Sp7) induces transcription of [this gene product] [ExTRI, NTNU.Curated; PMID 19127542]
10. Binding partners, no direction known: Ermp1 [HINT, HuRI; PMID 33961781]; Klrc1 [HuRI, IntAct; PMID 32296183]; Klrc2 [HuRI, IntAct; PMID 32296183]; Klrc3 [HuRI, IntAct; PMID 32296183]

Target: Clec2d
Identifier: Q91V08
Protein name: C-type lectin domain family 2 member D